MapMan bin: RNA processing > RNA modification > tRNA methylation > tRNA adenosine-methyltransferase (TRM13)
Species: Arabidopsis thaliana
Database: MapMan bin assignment (PLAZA 5.0)
Identifier: 16.5.7.12
Parent bin: RNA processing > RNA modification > tRNA methylation

Genes assigned to this bin (1):
- AT4G01880 (methyltransferase)
